A KEGG organism pathway
Organism: Klebsiella sp. CTHL.F3a (Prokaryotes > Bacteria > Enterobacteria > Klebsiella)
Derived from the reference map by orthology, which does not show that the pathway is active here.

Interactions and regulation (reference wiring, genes placed by orthology):
C18G peptide activates phoQ.
phoQ activates phoP.
phoP induces expression of pagP, arnB, arnC, arnA, K7H21_01530 [arnD], arnT, arnE, K7H21_01545 [arnF] and K7H21_10135 [pmrD].
K7H21_10135 [pmrD] activates pmrA.
pmrA induces expression of arnB, arnC, arnA, K7H21_01530 [arnD], arnT, arnE, K7H21_01545 [arnF] and eptA/K7H21_21135 [eptA].
pmrB activates pmrA.
sapA binds sapB.
sapD binds sapB.
sapF binds sapC.
nlpE activates cpxA.
cpxA activates cpxR.
cpxR induces expression of amiC/amiA/amiB, ldtA group (ldtA, ldtB, K7H21_11725 [ldtA_B_C_E], K7H21_16830 [ldtA_B_C_E]), degP, dsbA/K7H21_05720 [dsbA]/K7H21_26445 [dsbA], ppiA and marA.
marA induces expression of acrA/K7H21_00305 [acrA]/K7H21_20550 [acrA], eefB/K7H21_20545 [acrB]/K7H21_21510 [acrB] and tolC.
acrA/K7H21_00305 [acrA]/K7H21_20550 [acrA] binds eefB/K7H21_20545 [acrB]/K7H21_21510 [acrB].
The complex of acrA/K7H21_00305 [acrA]/K7H21_20550 [acrA] + eefB/K7H21_20545 [acrB]/K7H21_21510 [acrB] binds tolC.
lpxA activates KDO2-lipid A.

Genes:
phoQ (K7H21_16750): two-component system sensor histidine kinase PhoQ [K07637; EC 2.7.13.3]
phoP (K7H21_16745): two-component system response regulator PhoP [K07660]
eptB (K7H21_01085): kdo(2)-lipid A phosphoethanolamine 7''-transferase [K12975; EC 2.7.8.42]
pagP (K7H21_10150): lipid IV(A) palmitoyltransferase PagP [K12973; EC 2.3.1.251]
pagP (K7H21_20085): lipid IV(A) palmitoyltransferase PagP [K12973; EC 2.3.1.251]
arnB (K7H21_01515): UDP-4-amino-4-deoxy-L-arabinose aminotransferase [K07806; EC 2.6.1.87]
arnC (K7H21_01520): undecaprenyl-phosphate 4-deoxy-4-formamido-L-arabinose transferase ArnC [K10012; EC 2.4.2.53]
arnA (K7H21_01525): bifunctional UDP-4-amino-4-deoxy-L-arabinose formyltransferase/UDP-glucuronic acid oxidase ArnA [K10011; EC 2.1.2.13, 1.1.1.305]
K7H21_01530: 4-deoxy-4-formamido-L-arabinose-phosphoundecaprenol deformylase [K13014; EC 3.5.1.-]
arnT (K7H21_01535): lipid IV(A) 4-amino-4-deoxy-L-arabinosyltransferase [K07264; EC 2.4.2.43]
arnE (K7H21_01540): 4-amino-4-deoxy-L-arabinose-phosphoundecaprenol flippase subunit ArnE [K12962]
K7H21_01545: 4-amino-4-deoxy-L-arabinose-phospho-UDP flippase [K12963]
K7H21_10135: histidine kinase [K19238]
pmrB (K7H21_19210): two-component system sensor histidine kinase PmrB [K07643; EC 2.7.13.3]
pmrA (K7H21_19205): two-component system response regulator PmrA [K07771]
eptA (K7H21_19200): phosphoethanolamine transferase EptA [K03760; EC 2.7.8.43]
K7H21_21135: MCR-8 family phosphoethanolamine--lipid A transferase [K03760; EC 2.7.8.43]
sapA (K7H21_16040): peptide ABC transporter substrate-binding protein SapA [K19226]
sapB (K7H21_16045): putrescine ABC transporter permease SapB [K19227]
sapC (K7H21_16050): peptide ABC transporter permease SapC [K19228]
sapD (K7H21_16055): peptide ABC transporter ATP-binding protein SapD [K19229]
sapF (K7H21_16060): peptide ABC transporter ATP-binding protein SapF [K19230]
nlpE (K7H21_22900): envelope stress response activation lipoprotein NlpE [K06079]
cpxA (K7H21_27360): envelope stress sensor histidine kinase CpxA [K07640; EC 2.7.13.3]
cpxR (K7H21_27355): envelope stress response regulator transcription factor CpxR [K07662]
amiC (K7H21_05050): N-acetylmuramoyl-L-alanine amidase AmiC [K01448; EC 3.5.1.28]
amiA (K7H21_07600): N-acetylmuramoyl-L-alanine amidase AmiA [K01448; EC 3.5.1.28]
amiB (K7H21_25510): N-acetylmuramoyl-L-alanine amidase AmiB [K01448; EC 3.5.1.28]
ldtA (K7H21_10045): L,D-transpeptidase [K19236]
K7H21_11725: L,D-transpeptidase family protein [K19236]
K7H21_16830: L,D-transpeptidase family protein [K19236]
ldtB (K7H21_18970): L,D-transpeptidase [K19236]
degP (K7H21_23055): serine endoprotease DegP [K04771; EC 3.4.21.107]
K7H21_05720: DsbA family protein [K03673; EC 1.8.4.15]
K7H21_26445: DsbA family protein [K03673; EC 1.8.4.15]
dsbA (K7H21_27730): thiol:disulfide interchange protein DsbA [K03673; EC 1.8.4.15]
ppiA (K7H21_01990): peptidylprolyl isomerase A [K03767; EC 5.2.1.8]
marA (K7H21_15110): MDR efflux pump AcrAB transcriptional activator MarA [K13632]
K7H21_00305: efflux RND transporter periplasmic adaptor subunit [K03585]
K7H21_20550: efflux RND transporter periplasmic adaptor subunit [K03585]
acrA (K7H21_21505): multidrug efflux RND transporter periplasmic adaptor subunit AcrA [K03585]
eefB (K7H21_00300): multidrug efflux RND transporter permease subunit EefB [K18138]
K7H21_20545: efflux RND transporter permease subunit [K18138]
K7H21_21510: multidrug efflux RND transporter permease subunit [K18138]
tolC (K7H21_03580): outer membrane channel protein TolC [K12340]
lpxA (K7H21_22965): acyl-ACP--UDP-N-acetylglucosamine O-acyltransferase [K00677; EC 2.3.1.129]

The pathway described above: Cationic antimicrobial peptide (CAMP) resistance - Klebsiella sp. CTHL.F3a
KEGG pathway klc01503
Class: Human Diseases > Drug resistance: antimicrobial

Cationic antimicrobial peptides (CAMPs) play an important role in host defense against microbial infection and are key components of the innate immune response. These are found among all classes of life ranging from prokaryotes to humans. In addition to the natural peptides, thousands of synthetic variants have been produced. CAMPs weaken the integrity of the bacterial inner and outer membranes and subsequently kill bacterial cells. On the other hand, bacteria have developed a number of mechanisms against CAMPs. These resistance mechanisms include decreased affinity to CAMPs by substitution of anionic cell surface constituents with cationic molecules; biosynthesis and crosslinking of cell envelope components; external trapping mechanisms that bind or neutralize the CAMPs by direct secretion of proteins, or the release of CAMPs binding molecules from the host cell surface; membrane efflux pumps; and production of peptidases.
